L-arginine biosynthesis in Xylanimonas protaetiae

Class: Amino-acid biosynthesis. Proteins placed by automatic annotation (unreviewed entries).

Sub-pathway: N(2)-acetyl-L-ornithine from L-glutamate
Step 1 of 4: amino-acid N-acetyltransferase (EC 2.3.1.1); glutamate N-acetyltransferase (EC 2.3.1.35). Genes: argJ (ET471_12120, A0A4P6F4Z3)
  L-glutamate + acetyl-CoA = N-acetyl-L-glutamate + CoA + H(+) [RHEA:24292]
  N(2)-acetyl-L-ornithine + L-glutamate = N-acetyl-L-glutamate + L-ornithine [RHEA:15349]
Step 2 of 4: acetylglutamate kinase (EC 2.7.2.8). Genes: argB (ET471_12125, A0A4P6F5M7)
  N-acetyl-L-glutamate + ATP = N-acetyl-L-glutamyl 5-phosphate + ADP [RHEA:14629]
Step 3 of 4: N-acetyl-gamma-glutamyl-phosphate reductase (EC 1.2.1.38). Genes: argC (ET471_12115, A0A4P6F770)
  N-acetyl-L-glutamate 5-semialdehyde + phosphate + NADP(+) = N-acetyl-L-glutamyl 5-phosphate + NADPH + H(+) [RHEA:21588]
Step 4 of 4: acetylornithine transaminase (EC 2.6.1.11). Genes: argD (ET471_12135, A0A4P6FB56)
  N(2)-acetyl-L-ornithine + 2-oxoglutarate = N-acetyl-L-glutamate 5-semialdehyde + L-glutamate [RHEA:18049]

Sub-pathway: carbamoyl phosphate from bicarbonate
Step 1 of 1: carbamoyl-phosphate synthase (glutamine-hydrolyzing) (EC 6.3.5.5). Genes: carA (ET471_14445, A0A4P6F634)
  hydrogencarbonate + L-glutamine + 2 ATP + H2O = carbamoyl phosphate + L-glutamate + 2 ADP + phosphate + 2 H(+) [RHEA:18633]
  L-glutamine + H2O = L-glutamate + NH4(+) [RHEA:15889]
Step 1 of 1: carbamoyl-phosphate synthase (glutamine-hydrolyzing) (EC 6.3.5.5); carbamoyl-phosphate synthase (ammonia) (EC 6.3.4.16). Genes: carB (ET471_14440, A0A4P6F878)
  hydrogencarbonate + L-glutamine + 2 ATP + H2O = carbamoyl phosphate + L-glutamate + 2 ADP + phosphate + 2 H(+) [RHEA:18633]
  hydrogencarbonate + NH4(+) + 2 ATP = carbamoyl phosphate + 2 ADP + phosphate + 2 H(+) [RHEA:18029]

Sub-pathway: L-arginine from L-ornithine and carbamoyl phosphate
Step 2 of 3: argininosuccinate synthase (EC 6.3.4.5). Genes: argG (ET471_14190, A0A4P6F9T2)
  L-citrulline + L-aspartate + ATP = 2-(N(omega)-L-arginino)succinate + AMP + diphosphate + H(+) [RHEA:10932]

Not placed at a step:
Other members. Genes: argR (ET471_12145, A0A4P6F8M8)
